EMBL GEMs Nioella nitratireducens SSW136: TCA cycle
Organism: Nioella nitratireducens SSW136
3 reactions and 5 genes.
The model file names no subsystems; reactions are grouped by the subsystem or pathway that their identifiers have in BiGG, VMH, KEGG or MetaCyc, so a group may be only a fragment of its pathway.

1. Pyruvate carboxylase (PC), EC 6.4.1.1
   ATP + Bicarbonate + Pyruvate => ADP + H+ + Oxaloacetate + Phosphate  (cytosol)
   Genes: WP_071675172.1 or WP_071675279.1

2. Pyruvate dehydrogenase (dihydrolipoamide dehydrogenase) reversible (PDHcr), EC 1.8.1.4
   NAD+ + Dihydrolipoamide => H+ + NADH + Lipoamide  (cytosol)
   Genes: WP_071672954.1 or WP_071673071.1

3. Oxoglutarate dehydrogenase (lipoamide) (AKGDa), EC 1.2.4.2
   2-Oxoglutarate + H+ + Lipoamide <=> CO2 + S Succinyldihydrolipoamide  (cytosol)
   Genes: WP_071672961.1

Genes: WP_071672961.1, WP_071675172.1, WP_071675279.1, WP_071672954.1, WP_071673071.1